UMP biosynthesis via de novo pathway in Actinomadura geliboluensis

Class: Pyrimidine metabolism. Proteins placed by automatic annotation (unreviewed entries).

Sub-pathway: (S)-dihydroorotate from bicarbonate
Step 1 of 3: carbamoyl-phosphate synthase (glutamine-hydrolyzing) (EC 6.3.5.5); glutaminase (EC 3.5.1.2). Genes: carA (ETD96_17595, A0A5S4GY09)
  hydrogencarbonate + L-glutamine + 2 ATP + H2O = carbamoyl phosphate + L-glutamate + 2 ADP + phosphate + 2 H(+) [RHEA:18633]
  L-glutamine + H2O = L-glutamate + NH4(+) [RHEA:15889]
Step 2 of 3: aspartate carbamoyltransferase (EC 2.1.3.2). Genes: pyrB (ETD96_17605, A0A5S4HFW2)
  carbamoyl phosphate + L-aspartate = N-carbamoyl-L-aspartate + phosphate + H(+) [RHEA:20013]
Step 3 of 3: dihydroorotase (EC 3.5.2.3). Genes: pyrC (ETD96_17600, A0A5S4GYG2)
  (S)-dihydroorotate + H2O = N-carbamoyl-L-aspartate + H(+) [RHEA:24296]

Sub-pathway: orotate from (S)-dihydroorotate (quinone route)
Step 1 of 1: dihydroorotate dehydrogenase (quinone) (EC 1.3.5.2). Genes: pyrD (ETD96_28320, A0A5S4GJ99)
  (S)-dihydroorotate + a quinone = orotate + a quinol [RHEA:30187]

Sub-pathway: UMP from orotate
Step 1 of 2: orotate phosphoribosyltransferase (EC 2.4.2.10). Genes: pyrE (ETD96_41155, A0A5S4G0T9)
  orotidine 5'-phosphate + diphosphate = orotate + 5-phospho-alpha-D-ribose 1-diphosphate [RHEA:10380]
Step 2 of 2: orotidine-5'-phosphate decarboxylase (EC 4.1.1.23). Genes: pyrF (ETD96_17575, A0A5S4GXV0)
  orotidine 5'-phosphate + H(+) = UMP + CO2 [RHEA:11596]

Not placed at a step:
Member. Genes: pyrD (ETD96_17580, A0A5S4GY47)
  (S)-dihydroorotate + A = orotate + AH2 [RHEA:18073]
